Protein export - Bacteroides zoogleoformans
KEGG pathway bzg03060
Organism: Bacteroides zoogleoformans (Prokaryotes > Bacteria > Bacteroidota > Bacteroides)
The steps and any description are KEGG's general ones. This genome's genes are matched to them by orthology.
Class: Genetic Information Processing > Folding, sorting and degradation

The protein export is the active transport of proteins from the cytoplasm to the exterior of the cell, or to the periplasmic compartment in Gram-negative bacteria. The sec dependent pathway is the general protein export system that transports newly synthesized proteins into or across the cell membrane. The translocation channel is formed from a conserved trimeric membrane protein complex, called the Sec61/SecY complex. The twin-arginine translocation (Tat) pathway is another protein transport system that transports folded proteins in bacteria, archaea, and chloroplasts. Many Tat systems comprise three functionally different membrane proteins, TatA, TatB, and TatC, but TatA and TatE seem to have overlapping functions, with TatA having by far the more important role.

Genes
C4H11_05905: preprotein translocase subunit SecY [K03076]
secE (C4H11_06070): preprotein translocase subunit SecE [K03073]
C4H11_11830: preprotein translocase subunit SecG [K03075]
C4H11_06855: protein translocase subunit SecDF [K12257]
yajC (C4H11_02390): preprotein translocase subunit YajC [K03210]
C4H11_13975: membrane protein insertase YidC [K03217]
secA (C4H11_11740): preprotein translocase subunit SecA [K03070; EC 7.4.2.8]
C4H11_11385: signal recognition particle protein [K03106; EC 3.6.5.4]
C4H11_01985: signal recognition particle-docking protein FtsY [K03110]
C4H11_13040: twin-arginine translocase TatA/TatE family subunit [K03116]
tatC (C4H11_13045): twin-arginine translocase subunit TatC [K03118]
lepB (C4H11_08950): signal peptidase I [K03100; EC 3.4.21.89]
C4H11_08955: S26 family signal peptidase [K03100; EC 3.4.21.89]
lepB (C4H11_12910): signal peptidase I [K03100; EC 3.4.21.89]
C4H11_11345: lipoprotein signal peptidase [K03101; EC 3.4.23.36]
